Organism: Octodon degus. Proteins placed by automatic annotation (unreviewed entries).

Sub-pathway: isocitrate from oxaloacetate
Step 1 of 2: citrate synthase (unknown stereospecificity) (EC 2.3.3.16); citrate (Si)-synthase (EC 2.3.3.1). Genes: LOC101570521 (A0A6P3VA57)
  oxaloacetate + acetyl-CoA + H2O = citrate + CoA + H(+) [RHEA:16845]
Step 2 of 2: aconitate hydratase (EC 4.2.1.3). Genes: Aco2 (A0A6P3FAQ4)
  citrate = D-threo-isocitrate [RHEA:10336]

Sub-pathway: succinyl-CoA from 2-oxoglutarate (dehydrogenase route)
Step 1 of 1: dihydrolipoyllysine-residue succinyltransferase (EC 2.3.1.61). Genes: LOC101561720 (A0A6P3EWM0), Dlst (A0A6P6DI29)
  N(6)-[(R)-dihydrolipoyl]-L-lysyl-[protein] + succinyl-CoA = N(6)-[(R)-S(8)-succinyldihydrolipoyl]-L-lysyl-[protein] + CoA [RHEA:15213]

Sub-pathway: succinate from succinyl-CoA (ligase route)
Step 1 of 1: succinate--CoA ligase (ADP-forming) (EC 6.2.1.5). Genes: Sucla2 (A0A6P3F6Q4)
  succinate + ATP + CoA = succinyl-CoA + ADP + phosphate [RHEA:17661]
Step 1 of 1: succinate--CoA ligase (ADP-forming) (EC 6.2.1.5); succinate--CoA ligase (GDP-forming) (EC 6.2.1.4). Genes: Suclg1 (A0A6P3FMH0)
  succinate + ATP + CoA = succinyl-CoA + ADP + phosphate [RHEA:17661]
  GTP + succinate + CoA = succinyl-CoA + GDP + phosphate [RHEA:22120]
Step 1 of 1: succinate--CoA ligase (GDP-forming) (EC 6.2.1.4). Genes: Suclg2 (A0A6P3F4W5)
  GTP + succinate + CoA = succinyl-CoA + GDP + phosphate [RHEA:22120]

Sub-pathway: fumarate from succinate (eukaryal route)
Step 1 of 1: succinate dehydrogenase (EC 1.3.5.1). Genes: Sdhb (A0A6P3FE25)
  a quinone + succinate = fumarate + a quinol [RHEA:40523]
  (R)-malate + a quinone = enol-oxaloacetate + a quinol [RHEA:79827]
  (S)-malate + a quinone = enol-oxaloacetate + a quinol [RHEA:79831]
Step 1 of 1: succinate dehydrogenase (EC 1.3.5.1). Genes: Sdha (A0A6P6DQ21)
  a quinone + succinate = fumarate + a quinol [RHEA:40523]
  (S)-malate + a quinone = enol-oxaloacetate + a quinol [RHEA:79831]
  (R)-malate + a quinone = enol-oxaloacetate + a quinol [RHEA:79827]
  a ubiquinone + succinate = a ubiquinol + fumarate [RHEA:13713]

Sub-pathway: (S)-malate from fumarate
Step 1 of 1: fumarate hydratase (EC 4.2.1.2). Genes: Fh (A0A6P3F0I2)
  (S)-malate = fumarate + H2O [RHEA:12460]

Pathway: tricarboxylic acid cycle (carbohydrate metabolism) in Octodon degus.
